Clusters of the STRING functional association network
Organism: Helianthus annuus

Mixed, incl. Flavin amine oxidase, and Regulation of cytokinesis: pgip4, A0A1Y3BX78, A0A251S846, A0A251TTU9, STK
Mixed, incl. CO/COL/TOC1, conserved site, and Transcription factor AIB/MYC-like: A0A251RLF4, A0A251RNU5, A0A251RU85, A0A251RYT3, CDPK4, A0A251S0X9, A0A251S2G3, JAZ8, A0A251SCX3, A0A251SFI4, COI1, A0A251SMJ9, WAK2, A0A251STB6, A0A251SY00, A0A251SZG0, A0A251SZX2, JAZ3, A0A251T0Q8, A0A251T303, A0A251T578, A0A251TAF3, A0A251TAF4, A0A251TEU8, A0A251TKD6, A0A251TRJ3, A0A251TTZ4, NINJA, A0A251TVB6, A0A251TVC1, A0A251TVK1, A0A251TWX2, A0A251U288, A0A251U2X1, A0A251U388, JAZ2, A0A251U4L5, A0A251U4S6, A0A251UE37, RBOHA, A0A251UFE5, A0A251UFS2, JAZ10, ATMYC2, A0A251UX53, A0A251UZD9, A0A251V3E7, NNJA4, CYP94B3, A0A251VJH6, PSBS, LOL3
CO/COL/TOC1, conserved site, and Transcription factor AIB/MYC-like: A0A251RLF4, A0A251RNU5, A0A251RU85, A0A251RYT3, A0A251S2G3, JAZ8, A0A251SCX3, A0A251SFI4, COI1, A0A251SMJ9, A0A251SY00, A0A251SZG0, A0A251SZX2, JAZ3, A0A251T0Q8, A0A251T303, A0A251T578, A0A251TAF4, A0A251TEU8, A0A251TKD6, A0A251TRJ3, A0A251TTZ4, NINJA, A0A251TVB6, A0A251TVK1, A0A251TWX2, A0A251U288, A0A251U388, JAZ2, A0A251U4L5, A0A251U4S6, A0A251UE37, A0A251UFE5, A0A251UFS2, JAZ10, ATMYC2, A0A251UX53, A0A251UZD9, A0A251V3E7, NNJA4
CO/COL/TOC1, conserved site, and Transcription factor AIB/MYC-like: A0A251RLF4, A0A251RNU5, A0A251RU85, A0A251S2G3, JAZ8, A0A251SCX3, A0A251SFI4, COI1, A0A251SMJ9, A0A251SY00, A0A251SZG0, JAZ3, A0A251T0Q8, A0A251T303, A0A251T578, A0A251TEU8, A0A251TRJ3, A0A251TTZ4, NINJA, A0A251TVB6, A0A251TVK1, A0A251TWX2, A0A251U288, A0A251U388, JAZ2, A0A251U4S6, A0A251UE37, A0A251UFE5, A0A251UFS2, JAZ10, ATMYC2, A0A251UX53, A0A251UZD9, NNJA4
CO/COL/TOC1, conserved site, and Transcription factor AIB/MYC-like: A0A251RLF4, A0A251RNU5, A0A251RU85, A0A251S2G3, JAZ8, A0A251SCX3, A0A251SFI4, COI1, A0A251SZG0, JAZ3, A0A251T0Q8, A0A251T578, A0A251TEU8, A0A251TTZ4, NINJA, A0A251TVB6, A0A251TWX2, A0A251U288, A0A251U388, JAZ2, A0A251U4S6, A0A251UE37, A0A251UFE5, A0A251UFS2, JAZ10, ATMYC2, A0A251UX53, A0A251UZD9, NNJA4
CO/COL/TOC1, conserved site, and Transport inhibitor response 1 domain: A0A251SCX3, A0A251SFI4, COI1, A0A251SZG0, JAZ3, A0A251T0Q8, A0A251TEU8, A0A251TTZ4, A0A251TVB6, A0A251U288, JAZ2, A0A251U4S6, A0A251UE37, A0A251UFE5, A0A251UFS2, A0A251UX53
CO/COL/TOC1, conserved site, and Transport inhibitor response 1 domain: A0A251SCX3, A0A251SFI4, JAZ3, A0A251TEU8, A0A251TTZ4, A0A251TVB6, JAZ2, A0A251U4S6, A0A251UE37, A0A251UFS2, A0A251UX53
CO/COL/TOC1, conserved site, and Transport inhibitor response 1 domain: A0A251SCX3, A0A251SFI4, JAZ3, A0A251TVB6, JAZ2
CO/COL/TOC1, conserved site, and Ninja family: A0A251RLF4, A0A251RNU5, A0A251RU85, JAZ8, A0A251T578, NINJA, A0A251TWX2, A0A251U388, JAZ10, ATMYC2, NNJA4
CO/COL/TOC1, conserved site, and Transcription factor AIB/MYC-like: A0A251RNU5, A0A251RU85, NINJA, A0A251TWX2, JAZ10, ATMYC2
GTPase HflX, and AMP dimethylallyltransferase activity: A0A251S8K8, A0A251T3P9, A0A251USD2, A0A251V437, A0A251VCJ2
Mixed, incl. Pigment binding, and Peptidase C14, caspase domain: CDPK4, A0A251S0X9, WAK2, A0A251TAF3, A0A251U2X1, RBOHA, CYP94B3, A0A251VJH6, PSBS, LOL3
Pigment binding, and LSD1 zinc finger: WAK2, A0A251U2X1, A0A251VJH6, PSBS, LOL3
Myo-inositol transport, and Carboxylesterase family: A0A251RUR6, A0A251SHC0, ITR2, A0A251TZ10, A0A251UJB2
Mixed, incl. Gibberellin binding, and DELLA, N-terminal domain superfamily: A0A251RP56, GAI, ATGID1A, YAB2, GAI1, A0A251TAH6, A0A251TG65, A0A251THU6, ATGID1B, GAI-2, A0A251TYU2, RGA1, A0A251UIY3, A0A251UP69, A0A251UQK7, A0A251UXG0, A0A251UZG5, A0A251VDI3, A0A251VDQ6, A0A251VK67, A0A251VN84
Gibberellin binding, and DELLA, N-terminal domain superfamily: GAI, ATGID1A, GAI1, A0A251TAH6, A0A251TG65, A0A251THU6, ATGID1B, GAI-2, A0A251TYU2, RGA1, A0A251UIY3, A0A251UQK7, A0A251UXG0, A0A251UZG5, A0A251VDQ6, A0A251VK67
Gibberellin binding, and DELLA, N-terminal domain superfamily: GAI, ATGID1A, A0A251TAH6, A0A251THU6, ATGID1B, GAI-2, A0A251TYU2, RGA1, A0A251UXG0, A0A251VDQ6, A0A251VK67
Gibberellin binding, and DELLA, N-terminal domain superfamily: ATGID1A, A0A251THU6, ATGID1B, GAI-2, A0A251TYU2
Serine carboxypeptidase S28, SKS domain, and Nucleoside transporter: A0A251RUD9, A0A251RUR8, A0A251S0V8, A0A251SRV7, A0A251STF9, A0A251SZ75, A0A251SZT5, A0A251SZU1, A0A251TBV6, A0A251TIP8, A0A251TQH9, A0A251UFV5, A0A251UU21, A0A251VHP3, CDR1, A0A251VRJ6, A0A251VRY7
Serine carboxypeptidase S28, SKS domain, and Pepsin-like domain, plant: A0A251SRV7, A0A251STF9, A0A251TBV6, A0A251UU21, A0A251VHP3, CDR1, A0A251VRY7
Serine carboxypeptidase S28, SKS domain, and Nucleoside transporter: A0A251RUD9, A0A251RUR8, A0A251SZT5, A0A251SZU1, A0A251UFV5
Isopenicillin N synthase-like, Fe(2+) 2OG dioxygenase domain: A0A251RMN9, A0A251RTT3, A0A251RVR8, A0A251RWB6, A0A251RWE6, A0A251RY66, A0A251S049, A0A251S1K0, A0A251S8I0, A0A251S9U4, A0A251SAL2, A0A251SBY6, A0A251SDE6, A0A251SQX8, A0A251SVU2, ACCH3, A0A251SXI6, A0A251SXR1, A0A251T055, A0A251T2X4, A0A251T4D5, A0A251T4R8, A0A251T6I6, A0A251TBQ4, DV4H, A0A251TFD5, A0A251TL50, A0A251TLN0, A0A251TLV6, A0A251TLW2, A0A251TMG2, A0A251TML1, A0A251TPM6, A0A251TQH4, A0A251TUW9, A0A251TVM3, A0A251U129, A0A251U3S8, A0A251U7A7, A0A251UHD0, A0A251UKB6, A0A251UL27, A0A251UL83, A0A251UNY9, A0A251UPP4, IDS3, A0A251V259, A0A251V2M0, A0A251V306, A0A251V446, A0A251VAV5, A0A251VBE8, A0A251VCE5, SRG1, A0A251VCJ9, A0A251VCS3, A0A251VPB4, A0A251VQ32, A0A251VQD9
Isopenicillin N synthase-like, Fe(2+) 2OG dioxygenase domain: A0A251RMN9, A0A251RTT3, A0A251RVR8, A0A251RWB6, A0A251RWE6, A0A251S049, A0A251S1K0, A0A251S8I0, A0A251S9U4, A0A251SAL2, A0A251SBY6, A0A251SDE6, A0A251SQX8, A0A251SVU2, ACCH3, A0A251SXI6, A0A251SXR1, A0A251T055, A0A251T4D5, A0A251T4R8, A0A251T6I6, A0A251TBQ4, DV4H, A0A251TFD5, A0A251TL50, A0A251TLN0, A0A251TLV6, A0A251TLW2, A0A251TMG2, A0A251TML1, A0A251TPM6, A0A251TQH4, A0A251TUW9, A0A251TVM3, A0A251U129, A0A251U3S8, A0A251U7A7, A0A251UHD0, A0A251UKB6, A0A251UL27, A0A251UL83, A0A251UNY9, A0A251UPP4, A0A251V259, A0A251V2M0, A0A251V306, A0A251V446, A0A251VAV5, A0A251VBE8, A0A251VCE5, A0A251VCJ9, A0A251VCS3, A0A251VPB4, A0A251VQD9
Isopenicillin N synthase-like, Fe(2+) 2OG dioxygenase domain: A0A251RMN9, A0A251RVR8, A0A251RWB6, A0A251RWE6, A0A251S049, A0A251S1K0, A0A251S8I0, A0A251S9U4, A0A251SAL2, A0A251SDE6, A0A251SQX8, A0A251SVU2, ACCH3, A0A251SXI6, A0A251SXR1, A0A251T055, A0A251T4R8, A0A251T6I6, DV4H, A0A251TFD5, A0A251TL50, A0A251TLN0, A0A251TLV6, A0A251TLW2, A0A251TMG2, A0A251TML1, A0A251TPM6, A0A251TQH4, A0A251TUW9, A0A251TVM3, A0A251U129, A0A251U3S8, A0A251U7A7, A0A251UHD0, A0A251UKB6, A0A251UL27, A0A251UL83, A0A251UNY9, A0A251V259, A0A251V306, A0A251V446, A0A251VAV5, A0A251VBE8, A0A251VCE5, A0A251VCJ9, A0A251VCS3, A0A251VPB4, A0A251VQD9
Isopenicillin N synthase-like, Fe(2+) 2OG dioxygenase domain: A0A251RMN9, A0A251RVR8, A0A251RWB6, A0A251RWE6, A0A251S049, A0A251S1K0, A0A251S8I0, A0A251S9U4, A0A251SAL2, A0A251SDE6, A0A251SQX8, A0A251SVU2, ACCH3, A0A251SXI6, A0A251SXR1, A0A251T055, A0A251T4R8, A0A251TFD5, A0A251TLN0, A0A251TLV6, A0A251TLW2, A0A251TMG2, A0A251TML1, A0A251TPM6, A0A251TQH4, A0A251TUW9, A0A251TVM3, A0A251U3S8, A0A251U7A7, A0A251UKB6, A0A251UL27, A0A251UL83, A0A251UNY9, A0A251V259, A0A251V306, A0A251V446, A0A251VAV5, A0A251VBE8, A0A251VCE5, A0A251VCJ9, A0A251VCS3, A0A251VQD9
Coumarin metabolic process, and Isopenicillin N synthase-like, Fe(2+) 2OG dioxygenase domain: A0A251RMN9, A0A251RWE6, A0A251S049, A0A251S9U4, A0A251SAL2, A0A251SDE6, A0A251SQX8, A0A251SVU2, A0A251SXR1, A0A251T055, A0A251T4R8, A0A251TPM6, A0A251TQH4, A0A251TUW9, A0A251TVM3, A0A251U3S8, A0A251UKB6, A0A251UL27, A0A251V259, A0A251V306, A0A251V446, A0A251VBE8, A0A251VCE5, A0A251VCS3, A0A251VQD9
Non-haem dioxygenase in morphine synthesis N-terminal: A0A251S9U4, A0A251SDE6, A0A251SQX8, A0A251SXR1, A0A251T055, A0A251TPM6, A0A251TQH4, A0A251TUW9, A0A251TVM3, A0A251U3S8, A0A251V259, A0A251V306, A0A251VCE5, A0A251VCS3
Root hair elongation, and Gibberellin biosynthetic process: A0A251SQX8, A0A251TQH4, A0A251TVM3, A0A251U3S8, A0A251V259
Response to iron ion, and S-glycoside biosynthetic process: A0A251SXR1, A0A251T055, A0A251TPM6, A0A251TUW9, A0A251V306, A0A251VCE5
Mixed, incl. Strigolactone metabolic process, and Gibberellin 20-oxidase activity: A0A251RMN9, A0A251S049, A0A251SAL2, A0A251SVU2, A0A251UKB6, A0A251V446, A0A251VQD9
S-glycoside biosynthetic process, and Coumarin metabolic process: A0A251RVR8, A0A251RWB6, A0A251S1K0, A0A251S8I0, ACCH3, A0A251SXI6, A0A251TFD5, A0A251TLN0, A0A251TLV6, A0A251TLW2, A0A251TMG2, A0A251TML1, A0A251U7A7, A0A251UL83, A0A251UNY9, A0A251VAV5, A0A251VCJ9
S-glycoside biosynthetic process, and Coumarin metabolic process: A0A251RVR8, A0A251RWB6, A0A251S8I0, ACCH3, A0A251TLN0, A0A251TLV6, A0A251TLW2, A0A251UL83, A0A251UNY9, A0A251VAV5, A0A251VCJ9
S-glycoside biosynthetic process, and Response to iron ion: A0A251RWB6, A0A251S8I0, ACCH3, A0A251TLN0, A0A251UL83
C-20 gibberellin 2-beta-dioxygenase activity, and Isopenicillin N synthase-like, Fe(2+) 2OG dioxygenase domain: A0A251S1K0, A0A251SXI6, A0A251TFD5, A0A251TMG2, A0A251TML1, A0A251U7A7
Coumarin metabolic process, and Non-haem dioxygenase in morphine synthesis N-terminal: A0A251T6I6, DV4H, A0A251TL50, A0A251U129, A0A251UHD0, A0A251VPB4
Isopenicillin N synthase-like, Fe(2+) 2OG dioxygenase domain: A0A251RTT3, A0A251SBY6, A0A251T4D5, A0A251UPP4, A0A251V2M0
Non-haem dioxygenase in morphine synthesis N-terminal: A0A251RY66, A0A251T2X4, IDS3, SRG1, A0A251VQ32
Gibberellin 20-oxidase activity, and Coumarin metabolic process: A0A251TM32, A0A251UWR9, A0A251V0V8, A0A251VBF0, A0A251VE65
Mixed, incl. Regulation of defense response to insect, and Response to iron ion: A0A251U075, A0A251U1T8, A0A251UEX5, A0A251UKD2, A0A251URX5
Diterpenoid biosynthesis: A0A251RWQ2, ATGA2OX8, A0A251S1S8, KS1, GA2, A0A251S257, A0A251S4W5, ATGA2OX1, A0A251SGW8, A0A251SP23, A0A251SV97, A0A251SWY2, A0A251SYV0, A0A251SYV9, A0A251SZ98, A0A251TFG6, G2OX2, G3OX, A0A251TMF5, A0A251TYE3, GA3, A0A251U1R2, ATGA2OX4, A0A251UBH0, A0A251ULT8, A0A251US78, GA5, A0A251UYS4, A0A251V1D6, KSL7, A0A251V7N1, GA4, ga20-ox2, KAO1
